RNA processing > pre-mRNA splicing > spliceosome assembly and disassembly > RNA helicase activities
Ceratophyllum demersum, MapMan bin assignment (PLAZA 5.0)

Identifier: 16.2.7.1
Parent bin: RNA processing > pre-mRNA splicing > spliceosome assembly and disassembly
Child terms with annotated genes: RNA processing > pre-mRNA splicing > spliceosome assembly and disassembly > RNA helicase activities > RNA helicase (Sub2) (4); RNA processing > pre-mRNA splicing > spliceosome assembly and disassembly > RNA helicase activities > RNA helicase (Prp5) (2); RNA processing > pre-mRNA splicing > spliceosome assembly and disassembly > RNA helicase activities > RNA helicase (Prp28) (2); RNA processing > pre-mRNA splicing > spliceosome assembly and disassembly > RNA helicase activities > RNA helicase (Brr2) (5); RNA processing > pre-mRNA splicing > spliceosome assembly and disassembly > RNA helicase activities > RNA helicase (Prp16) (2); RNA processing > pre-mRNA splicing > spliceosome assembly and disassembly > RNA helicase activities > RNA helicase (Prp22) (1)

RNA processing > pre-mRNA splicing > spliceosome assembly and disassembly > RNA helicase activities > RNA helicase (Sub2) (4):
- CDE04G0572
- CDE06G0840
- CDE06G2812
- CDE07G1987

RNA processing > pre-mRNA splicing > spliceosome assembly and disassembly > RNA helicase activities > RNA helicase (Prp5) (2):
- CDE10G0171
- CDE10G0325

RNA processing > pre-mRNA splicing > spliceosome assembly and disassembly > RNA helicase activities > RNA helicase (Prp28) (2):
CDE06G1263, CDE07G0040

RNA processing > pre-mRNA splicing > spliceosome assembly and disassembly > RNA helicase activities > RNA helicase (Brr2) (5):
CDE06G0248, CDE06G0778, CDE06G1554, CDE06G2318, CDE07G1215

RNA processing > pre-mRNA splicing > spliceosome assembly and disassembly > RNA helicase activities > RNA helicase (Prp16) (2):
CDE06G1139, CDE07G1738

RNA processing > pre-mRNA splicing > spliceosome assembly and disassembly > RNA helicase activities > RNA helicase (Prp22) (1):
CDE05G3255
